2-deoxy-D-ribose 1-phosphate degradation in Fuerstiella marisgermanici

Class: Carbohydrate degradation. Proteins placed by automatic annotation (unreviewed entries).

Sub-pathway: D-glyceraldehyde 3-phosphate and acetaldehyde from 2-deoxy-alpha-D-ribose 1-phosphate
Step 2 of 2: deoxyribose-phosphate aldolase (EC 4.1.2.4). Genes: deoC (Fuma_00446, A0A1P8W9Y0)
  2-deoxy-D-ribose 5-phosphate = D-glyceraldehyde 3-phosphate + acetaldehyde [RHEA:12821]
